L-leucine biosynthesis in Noviluteimonas gilva

Class: Amino-acid biosynthesis. Proteins placed by automatic annotation (unreviewed entries).

Sub-pathway: L-leucine from 3-methyl-2-oxobutanoate
Step 4 of 4: branched-chain-amino-acid transaminase (EC 2.6.1.42). Genes: ilvE (GN331_15725, A0A7C9HUY3)
  L-valine + 2-oxoglutarate = 3-methyl-2-oxobutanoate + L-glutamate [RHEA:24813]
  L-leucine + 2-oxoglutarate = 4-methyl-2-oxopentanoate + L-glutamate [RHEA:18321]
  L-isoleucine + 2-oxoglutarate = (S)-3-methyl-2-oxopentanoate + L-glutamate [RHEA:24801]
